COPS6: predicted functional interactions
Reactome functional interaction network. Organism: Homo sapiens.

COPS6 has a predicted functional interaction (classifier score) with NEDD8 (0.90), UBE2M (0.88).